EMBL GEMs Bacillus acidiceler DSM 18954: Cell Envelope Biosynthesis
Organism: Bacillus acidiceler DSM 18954
115 reactions and 49 genes.
The model file names no subsystems; reactions are grouped by the subsystem or pathway that their identifiers have in BiGG, VMH, KEGG or MetaCyc, so a group may be only a fragment of its pathway.

- Acetoacetyl-ACP + H+ + NADPH <-> (3R)-3-Hydroxyacyl-[acyl-carrier protein] + NADP+ in the cytosol. 3-oxoacyl-[acyl-carrier-protein] reductase (n-C4:0) (EC 1.1.1.100), encoded by B6K90_RS04660 [WP_088011586_1] or fabG [WP_088011597_1] or B6K90_RS14440 [WP_088013492_1] or B6K90_RS16175 [WP_088013793_1] or B6K90_RS16570 [WP_088013938_1].
- (3R)-3-Hydroxyacyl-[acyl-carrier protein] -> But-2-enoyl-[acyl-carrier protein] + H2O in the cytosol. 3-hydroxyacyl-[acyl-carrier-protein] dehydratase (n-C4:0) (EC 4.2.1.58), no gene assigned.
- But-2-enoyl-[acyl-carrier protein] + H+ + NADH -> Butyryl-ACP (n-C4:0ACP) + NAD+ in the cytosol. Enoyl-[acyl-carrier-protein] reductase (NADH) (n-C4:0) (EC 2.3.1.-), no gene assigned.
- Butyryl-ACP (n-C4:0ACP) + H+ + Malonyl-[acyl-carrier protein] -> 3-Oxohexanoyl-[acyl-carrier protein] + Acyl carrier protein + CO2 in the cytosol. 3-oxoacyl-[acyl-carrier-protein] synthase (n-C6:0) (EC 2.3.1.86), encoded by B6K90_RS00760 [WP_088010643_1] or fabF [WP_088013985_1].
- 3-Oxohexanoyl-[acyl-carrier protein] + H+ + NADPH <-> (R)-3-Hydroxyhexanoyl-[acyl-carrier protein] + NADP+ in the cytosol. 3-oxoacyl-[acyl-carrier-protein] reductase (n-C6:0) (EC 2.3.1.86), encoded by B6K90_RS04660 [WP_088011586_1] or fabG [WP_088011597_1] or B6K90_RS14440 [WP_088013492_1] or B6K90_RS16175 [WP_088013793_1] or B6K90_RS16570 [WP_088013938_1].
- (R)-3-Hydroxyhexanoyl-[acyl-carrier protein] -> H2O + Trans-Hex-2-enoyl-[acyl-carrier protein] in the cytosol. 3-hydroxyacyl-[acyl-carrier-protein] dehydratase (n-C6:0) (EC 4.2.1.59), no gene assigned.
- H+ + NADH + Trans-Hex-2-enoyl-[acyl-carrier protein] -> Hexanoyl-ACP (n-C6:0ACP) + NAD+ in the cytosol. Enoyl-[acyl-carrier-protein] reductase (NADH) (n-C6:0) (EC 2.3.1.-), no gene assigned.
- H+ + Hexanoyl-ACP (n-C6:0ACP) + Malonyl-[acyl-carrier protein] -> 3-Oxooctanoyl-[acyl-carrier protein] + Acyl carrier protein + CO2 in the cytosol. 3-oxoacyl-[acyl-carrier-protein] synthase (n-C8:0) (EC 2.3.1.86), encoded by B6K90_RS00760 [WP_088010643_1] or fabF [WP_088013985_1].
- 3-Oxooctanoyl-[acyl-carrier protein] + H+ + NADPH <-> (R)-3-Hydroxyoctanoyl-[acyl-carrier protein] + NADP+ in the cytosol. 3-oxoacyl-[acyl-carrier-protein] reductase (n-C8:0) (EC 2.3.1.86), encoded by B6K90_RS04660 [WP_088011586_1] or fabG [WP_088011597_1] or B6K90_RS14440 [WP_088013492_1] or B6K90_RS16175 [WP_088013793_1] or B6K90_RS16570 [WP_088013938_1].
- Acyl carrier protein + ATP + Tetradecanoate (n-C14:0) -> AMP + Myristoyl-ACP (n-C14:0ACP) + Diphosphate in the cytosol. Acyl-[acyl-carrier-protein] synthetase (n-C14:0) (EC 6.2.1.20), encoded by B6K90_RS21270 [WP_088014729_1].
- H+ + Malonyl-[acyl-carrier protein] + Myristoyl-ACP (n-C14:0ACP) -> 3-Oxohexadecanoyl-[acyl-carrier protein] + Acyl carrier protein + CO2 in the cytosol. 3-oxoacyl-[acyl-carrier-protein] synthase (n-C16:0) (EC 2.3.1.86), encoded by B6K90_RS00760 [WP_088010643_1] or fabF [WP_088013985_1].
- 3-Oxohexadecanoyl-[acyl-carrier protein] + H+ + NADPH <-> R-3-hydroxypalmitoyl-[acyl-carrier protein] + NADP+ in the cytosol. 3-oxoacyl-[acyl-carrier-protein] reductase (n-C16:0) (EC 2.3.1.86), encoded by B6K90_RS04660 [WP_088011586_1] or fabG [WP_088011597_1] or B6K90_RS14440 [WP_088013492_1] or B6K90_RS16175 [WP_088013793_1] or B6K90_RS16570 [WP_088013938_1].
- R-3-hydroxypalmitoyl-[acyl-carrier protein] -> H2O + Trans-Hexadec-2-enoyl-[acyl-carrier protein] in the cytosol. 3-hydroxyacyl-[acyl-carrier-protein] dehydratase (n-C16:0) (EC 4.2.1.59), no gene assigned.
- H+ + NADH + Trans-Hexadec-2-enoyl-[acyl-carrier protein] -> NAD+ + Palmitoyl-ACP (n-C16:0ACP) in the cytosol. Enoyl-[acyl-carrier-protein] reductase (NADH) (n-C16:0) (EC 1.3.1.9), no gene assigned.
- H+ + Malonyl-[acyl-carrier protein] + Palmitoyl-ACP (n-C16:0ACP) -> 3-Oxooctadecanoyl-[acyl-carrier protein] + Acyl carrier protein + CO2 in the cytosol. 3-oxoacyl-[acyl-carrier-protein] synthase (n-C18:0) (EC 2.3.1.41), encoded by B6K90_RS00760 [WP_088010643_1] or fabF [WP_088013985_1].
- 3-Oxooctadecanoyl-[acyl-carrier protein] + H+ + NADPH <-> (R)-3-Hydroxyoctadecanoyl-[acyl-carrier protein] + NADP+ in the cytosol. 3-oxoacyl-[acyl-carrier-protein] reductase (n-C18:0) (EC 1.1.1.100), encoded by B6K90_RS04660 [WP_088011586_1] or fabG [WP_088011597_1] or B6K90_RS14440 [WP_088013492_1] or B6K90_RS16175 [WP_088013793_1] or B6K90_RS16570 [WP_088013938_1].
- (R)-3-Hydroxyoctadecanoyl-[acyl-carrier protein] -> H2O + Trans-octadec-2-enoyl-[acyl-carrier protein] in the cytosol. 3-hydroxyacyl-[acyl-carrier-protein] dehydratase (n-C18:0) (EC 4.2.1.61), no gene assigned.
- H+ + NADH + Trans-octadec-2-enoyl-[acyl-carrier protein] -> NAD+ + Octadecanoyl-ACP (n-C18:0ACP) in the cytosol. Enoyl-[acyl-carrier-protein] reductase (NADH) (n-C18:0) (EC 1.3.1.9), no gene assigned.
- Acyl carrier protein + ATP + Tetradecenoate (n-C14:1) -> AMP + Diphosphate + Cis-tetradec-7-enoyl-[acyl-carrier protein] (n-C14:1) in the cytosol. Acyl-[acyl-carrier-protein] synthetase  (n-C14:1) (EC 6.2.1.20), encoded by B6K90_RS21270 [WP_088014729_1].
- H+ + Malonyl-[acyl-carrier protein] + Cis-tetradec-7-enoyl-[acyl-carrier protein] (n-C14:1) -> 3-oxo-cis-palm-9-eoyl-[acyl-carrier protein] + Acyl carrier protein + CO2 in the cytosol. 3-oxoacyl-[acyl-carrier-protein] synthase (n-C16:1) (EC 2.3.1.41), encoded by B6K90_RS00760 [WP_088010643_1] or fabF [WP_088013985_1].
- 3-oxo-cis-palm-9-eoyl-[acyl-carrier protein] + H+ + NADPH -> (R)-3-hydroxy-cis-palm-9-eoyl-[acyl-carrier protein] + NADP+ in the cytosol. 3-oxoacyl-[acyl-carrier-protein] reductase (n-C16:1) (EC 1.1.1.100), encoded by B6K90_RS04660 [WP_088011586_1] or fabG [WP_088011597_1] or B6K90_RS14440 [WP_088013492_1] or B6K90_RS16175 [WP_088013793_1] or B6K90_RS16570 [WP_088013938_1].
- (R)-3-hydroxy-cis-palm-9-eoyl-[acyl-carrier protein] -> H2O + Trans-3-cis-9-palmitoleoyl-[acyl-carrier protein] in the cytosol. 3-hydroxyacyl-[acyl-carrier-protein] dehydratase (n-C16:1) (EC 4.2.1.61), no gene assigned.
- H+ + NADH + Trans-3-cis-9-palmitoleoyl-[acyl-carrier protein] -> Cis-hexadec-9-enoyl-[acyl-carrier protein] (n-C16:1) + NAD+ in the cytosol. Enoyl-[acyl-carrier-protein] reductase (NADH) (n-C16:1) (EC 1.3.1.9), no gene assigned.
- H+ + Cis-hexadec-9-enoyl-[acyl-carrier protein] (n-C16:1) + Malonyl-[acyl-carrier protein] -> 3-oxo-cis-vacc-11-enoyl-[acyl-carrier protein] + Acyl carrier protein + CO2 in the cytosol. 3-oxoacyl-[acyl-carrier-protein] synthase (n-C18:1) (EC 2.3.1.179), encoded by B6K90_RS00760 [WP_088010643_1] or fabF [WP_088013985_1].
- 3-oxo-cis-vacc-11-enoyl-[acyl-carrier protein] + H+ + NADPH -> (R)-3-hydroxy-cis-vacc-11-enoyl-[acyl-carrier protein] + NADP+ in the cytosol. 3-oxoacyl-[acyl-carrier-protein] reductase (n-C18:1) (EC 1.1.1.100), encoded by B6K90_RS04660 [WP_088011586_1] or fabG [WP_088011597_1] or B6K90_RS14440 [WP_088013492_1] or B6K90_RS16175 [WP_088013793_1] or B6K90_RS16570 [WP_088013938_1].
- (R)-3-hydroxy-cis-vacc-11-enoyl-[acyl-carrier protein] -> H2O + Trans-3-cis-11-vacceoyl-[acyl-carrier protein] in the cytosol. 3-hydroxyacyl-[acyl-carrier-protein] dehydratase (n-C18:1) (EC 4.2.1.61), no gene assigned.
- H+ + NADH + Trans-3-cis-11-vacceoyl-[acyl-carrier protein] -> NAD+ + Cis-octadec-11-enoyl-[acyl-carrier protein] (n-C18:1) in the cytosol. Enoyl-[acyl-carrier-protein] reductase (NADH) (n-C18:1) (EC 1.3.1.9), no gene assigned.
- Acyl carrier protein + ATP + Hexadecanoate (n-C16:0) -> AMP + Palmitoyl-ACP (n-C16:0ACP) + Diphosphate in the cytosol. Acyl-[acyl-carrier-protein] synthetase  (n-C16:0) (EC 6.2.1.20), encoded by B6K90_RS21270 [WP_088014729_1].
- Acyl carrier protein + ATP + Hexadecenoate (n-C16:1) -> AMP + Cis-hexadec-9-enoyl-[acyl-carrier protein] (n-C16:1) + Diphosphate in the cytosol. Acyl-[acyl-carrier-protein] synthetase  (n-C16:1), encoded by B6K90_RS21270 [WP_088014729_1].
- Acyl carrier protein + ATP + Octadecenoate (n-C18:1) -> AMP + Cis-octadec-11-enoyl-[acyl-carrier protein] (n-C18:1) + Diphosphate in the cytosol. Acyl-[acyl-carrier-protein] synthetase  (n-C18:1), encoded by B6K90_RS21270 [WP_088014729_1].
- Acyl carrier protein + ATP + Octadecanoate (n-C18:0) -> AMP + Octadecanoyl-ACP (n-C18:0ACP) + Diphosphate in the cytosol. Acyl-[acyl-carrier-protein] synthetase  (n-C18:0) (EC 6.2.1.20), encoded by B6K90_RS21270 [WP_088014729_1].
- Acyl carrier protein + ATP + Dodecanoate (n-C12:0) -> AMP + Dodecanoyl-ACP (n-C12:0ACP) + Diphosphate in the cytosol. Acyl-[acyl-carrier-protein] synthetase  (n-C12:0) (EC 6.2.1.), encoded by B6K90_RS21270 [WP_088014729_1].
- Dodecanoyl-ACP (n-C12:0ACP) + H+ + Malonyl-[acyl-carrier protein] -> 3-Oxotetradecanoyl-[acyl-carrier protein] + Acyl carrier protein + CO2 in the cytosol. 3-oxoacyl-[acyl-carrier-protein] synthase (n-C14:0) (EC 2.3.1.86), encoded by B6K90_RS00760 [WP_088010643_1] or fabF [WP_088013985_1].
- 3-Oxotetradecanoyl-[acyl-carrier protein] + H+ + NADPH <-> (R)-3-Hydroxytetradecanoyl-[acyl-carrier protein] + NADP+ in the cytosol. 3-oxoacyl-[acyl-carrier-protein] reductase (n-C14:0) (EC 2.3.1.86), encoded by B6K90_RS04660 [WP_088011586_1] or fabG [WP_088011597_1] or B6K90_RS14440 [WP_088013492_1] or B6K90_RS16175 [WP_088013793_1] or B6K90_RS16570 [WP_088013938_1].
- Acyl carrier protein + ATP + Decanoate (n-C10:0) -> AMP + Decanoyl-ACP (n-C10:0ACP) + Diphosphate in the cytosol. Acyl-[acyl-carrier-protein] synthetase  (n-C10:0) (EC 6.2.1.20), encoded by B6K90_RS21270 [WP_088014729_1].
- Decanoyl-ACP (n-C10:0ACP) + H+ + Malonyl-[acyl-carrier protein] -> 3-Oxododecanoyl-[acyl-carrier protein] + Acyl carrier protein + CO2 in the cytosol. 3-oxoacyl-[acyl-carrier-protein] synthase (n-C12:0) (EC 2.3.1.86), encoded by B6K90_RS00760 [WP_088010643_1] or fabF [WP_088013985_1].
- 3-Oxododecanoyl-[acyl-carrier protein] + H+ + NADPH <-> (R)-3-Hydroxydodecanoyl-[acyl-carrier protein] + NADP+ in the cytosol. 3-oxoacyl-[acyl-carrier-protein] reductase (n-C12:0) (EC 2.3.1.86), encoded by B6K90_RS04660 [WP_088011586_1] or fabG [WP_088011597_1] or B6K90_RS14440 [WP_088013492_1] or B6K90_RS16175 [WP_088013793_1] or B6K90_RS16570 [WP_088013938_1].
- Acyl carrier protein + ATP + Octanoate (n-C8:0) -> AMP + Octanoyl-ACP (n-C8:0ACP) + Diphosphate in the cytosol. Acyl-[acyl-carrier-protein] synthetase  (n-C8:0) (EC 6.2.1.), encoded by B6K90_RS21270 [WP_088014729_1].
- H+ + Malonyl-[acyl-carrier protein] + Octanoyl-ACP (n-C8:0ACP) -> 3-Oxodecanoyl-[acyl-carrier protein] + Acyl carrier protein + CO2 in the cytosol. 3-oxoacyl-[acyl-carrier-protein] synthase (n-C10:0) (EC 2.3.1.86), encoded by B6K90_RS00760 [WP_088010643_1] or fabF [WP_088013985_1].
- 3-Oxodecanoyl-[acyl-carrier protein] + H+ + NADPH <-> (R)-3-Hydroxydecanoyl-[acyl-carrier protein] + NADP+ in the cytosol. 3-oxoacyl-[acyl-carrier-protein] reductase (n-C10:0) (EC 2.3.1.86), encoded by B6K90_RS04660 [WP_088011586_1] or fabG [WP_088011597_1] or B6K90_RS14440 [WP_088013492_1] or B6K90_RS16175 [WP_088013793_1] or B6K90_RS16570 [WP_088013938_1].
- (R)-3-Hydroxydecanoyl-[acyl-carrier protein] -> H2O + Trans-Dec-2-enoyl-[acyl-carrier protein] in the cytosol. 3-hydroxyacyl-[acyl-carrier-protein] dehydratase (n-C10:0) (EC 4.2.1.59), no gene assigned.
- Trans-Dec-2-enoyl-[acyl-carrier protein] <-> Cis-dec-3-enoyl-[acyl-carrier protein] (n-C10:1) in the cytosol. Trans-2-decenoyl-ACP isomerase, no gene assigned.
- Cis-dec-3-enoyl-[acyl-carrier protein] (n-C10:1) + H+ + Malonyl-[acyl-carrier protein] -> 3-oxo-cis-dodec-5-enoyl-[acyl-carrier protein] + Acyl carrier protein + CO2 in the cytosol. 3-oxoacyl-[acyl-carrier-protein] synthase (n-C12:1) (EC 2.3.1.41), encoded by B6K90_RS00760 [WP_088010643_1] or fabF [WP_088013985_1].
- 3-oxo-cis-dodec-5-enoyl-[acyl-carrier protein] + H+ + NADPH -> (R)-3-hydroxy-cis-dodec-5-enoyl-[acyl-carrier protein] + NADP+ in the cytosol. 3-oxoacyl-[acyl-carrier-protein] reductase (n-C12:1) (EC 1.1.1.100), encoded by B6K90_RS04660 [WP_088011586_1] or fabG [WP_088011597_1] or B6K90_RS14440 [WP_088013492_1] or B6K90_RS16175 [WP_088013793_1] or B6K90_RS16570 [WP_088013938_1].
- (R)-3-hydroxy-cis-dodec-5-enoyl-[acyl-carrier protein] -> H2O + Trans-3-cis-5-dodecenoyl-[acyl-carrier protein] in the cytosol. 3-hydroxyacyl-[acyl-carrier-protein] dehydratase (n-C12:1) (EC 4.2.1.61), no gene assigned.
- H+ + NADH + Trans-3-cis-5-dodecenoyl-[acyl-carrier protein] -> Cis-dodec-5-enoyl-[acyl-carrier protein] (n-C12:1) + NAD+ in the cytosol. Enoyl-[acyl-carrier-protein] reductase (NADH) (n-C12:1) (EC 1.3.1.9), no gene assigned.
- Cis-dodec-5-enoyl-[acyl-carrier protein] (n-C12:1) + H+ + Malonyl-[acyl-carrier protein] -> 3-oxo-cis-myristol-7-eoyl-[acyl-carrier protein] + Acyl carrier protein + CO2 in the cytosol. 3-oxoacyl-[acyl-carrier-protein] synthase (n-C14:1) (EC 2.3.1.41), encoded by B6K90_RS00760 [WP_088010643_1] or fabF [WP_088013985_1].
- 3-oxo-cis-myristol-7-eoyl-[acyl-carrier protein] + H+ + NADPH -> (R)-3-hydroxy-cis-myristol-7-eoyl-[acyl-carrier protein] + NADP+ in the cytosol. 3-oxoacyl-[acyl-carrier-protein] reductase (n-C14:1) (EC 1.1.1.100), encoded by B6K90_RS04660 [WP_088011586_1] or fabG [WP_088011597_1] or B6K90_RS14440 [WP_088013492_1] or B6K90_RS16175 [WP_088013793_1] or B6K90_RS16570 [WP_088013938_1].
- (R)-3-hydroxy-cis-myristol-7-eoyl-[acyl-carrier protein] -> H2O + Trans-3-cis-7-myristoleoyl-[acyl-carrier protein] in the cytosol. 3-hydroxyacyl-[acyl-carrier-protein] dehydratase (n-C14:1) (EC 4.2.1.61), no gene assigned.
- H+ + NADH + Trans-3-cis-7-myristoleoyl-[acyl-carrier protein] -> NAD+ + Cis-tetradec-7-enoyl-[acyl-carrier protein] (n-C14:1) in the cytosol. Enoyl-[acyl-carrier-protein] reductase (NADH) (n-C14:1) (EC 1.3.1.9), no gene assigned.
- But-2-enoyl-[acyl-carrier protein] + H+ + NADPH -> Butyryl-ACP (n-C4:0ACP) + NADP+ in the cytosol. Enoyl-[acyl-carrier-protein] reductase (NADPH) (n-C4:0) (EC 2.3.1.86), no gene assigned.
- 2 D-Alanine + ATP <-> ADP + D-Alanyl-D-alanine + H+ + Phosphate in the cytosol. D-alanine-D-alanine ligase (reversible) (EC 6.3.2.4), encoded by WP_088014562.1.
- D-Alanyl-D-alanine + ATP + UDP-N-acetylmuramoyl-L-alanyl-D-gamma-glutamyl-meso-2,6-diaminopimelate -> ADP + H+ + Phosphate + UDP-N-acetylmuramoyl-L-alanyl-D-glutamyl-meso-2,6-diaminopimeloyl-D-alanyl-D-alanine in the cytosol. UDP-N-acetylmuramoyl-L-alanyl-D-glutamyl-meso-2,6-diaminopimeloyl-D-alanyl-D-alanine synthetase (EC 6.3.2.10), encoded by B6K90_RS20255 [WP_088014563_1].
- Undecaprenyl phosphate + UDP-N-acetylmuramoyl-L-alanyl-D-glutamyl-meso-2,6-diaminopimeloyl-D-alanyl-D-alanine -> Undecaprenyl-diphospho-N-acetylmuramoyl-L-alanyl-D-glutamyl-meso-2,6-diaminopimeloyl-D-alanyl-D-alanine + UMP in the cytosol. Phospho-N-acetylmuramoyl-pentapeptide-transferase (meso-2,6-diaminopimelate) (EC 2.7.8.13), encoded by mraY [WP_088013040_1].
- UDP-N-acetyl-D-glucosamine + Undecaprenyl-diphospho-N-acetylmuramoyl-L-alanyl-D-glutamyl-meso-2,6-diaminopimeloyl-D-alanyl-D-alanine -> H+ + Undecaprenyl-diphospho-N-acetylmuramoyl-(N-acetylglucosamine)-L-ala-D-glu-meso-2,6-diaminopimeloyl-D-ala-D-ala + UDP in the cytosol. UDP-N-acetylglucosamine-N-acetylmuramyl-(pentapeptide)pyrophosphoryl-undecaprenol N-acetylglucosamine transferase (EC 2.4.1.227), encoded by B6K90_RS04740 [WP_088011602_1] or murG [WP_088013038_1] or pseG [WP_088013976_1].
- ATP [cytosol] + CoA [cytosol] + Decanoate (n-C10:0) [periplasm] + H+ [periplasm] -> AMP [cytosol] + Decanoyl-CoA (n-C10:0CoA) [cytosol] + H+ [cytosol] + Diphosphate [cytosol]. Fatty-acid-CoA ligase (decanoate transport via vectoral Co-A coupling), encoded by B6K90_RS16220 [WP_088013811_1] or B6K90_RS20805 [WP_088014639_1].
- Decanoyl-CoA (n-C10:0CoA) + H2O -> CoA + Decanoate (n-C10:0) + H+ in the cytosol. Fatty-acid-CoA thioesterase (decanoate) (EC 3.1.2.2), no gene assigned.
- ATP [cytosol] + CoA [cytosol] + Dodecanoate (n-C12:0) [periplasm] + H+ [periplasm] -> AMP [cytosol] + Dodecanoyl-CoA (n-C12:0CoA) [cytosol] + H+ [cytosol] + Diphosphate [cytosol]. Fatty-acid-CoA ligase (dodecanoate transport via vectoral Co-A coupling), encoded by B6K90_RS16220 [WP_088013811_1] or B6K90_RS20805 [WP_088014639_1].
- Dodecanoyl-CoA (n-C12:0CoA) + H2O -> CoA + Dodecanoate (n-C12:0) + H+ in the cytosol. Fatty-acid-CoA thioesterase (dodecanoate) (EC 3.1.2.2), no gene assigned.
- ATP [cytosol] + CoA [cytosol] + H+ [periplasm] + Tetradecanoate (n-C14:0) [periplasm] -> AMP [cytosol] + H+ [cytosol] + Diphosphate [cytosol] + Tetradecanoyl-CoA (n-C14:0CoA) [cytosol]. Fatty-acid-CoA ligase (tetradecanoate transport via vectoral Co-A coupling), encoded by B6K90_RS16220 [WP_088013811_1] or B6K90_RS20805 [WP_088014639_1].
- H2O + Tetradecanoyl-CoA (n-C14:0CoA) -> CoA + H+ + Tetradecanoate (n-C14:0) in the cytosol. Fatty-acid-CoA thioesterase (tetradecanoate) (EC 3.1.2.2), encoded by B6K90_RS17865 [WP_088014124_1].
- ATP [cytosol] + CoA [cytosol] + H+ [periplasm] + Tetradecenoate (n-C14:1) [periplasm] -> AMP [cytosol] + H+ [cytosol] + Diphosphate [cytosol] + Tetradecenoyl-CoA (n-C14:1CoA) [cytosol]. Fatty-acid-CoA ligase (tetradecenoate transport via vectoral Co-A coupling), encoded by B6K90_RS16220 [WP_088013811_1] or B6K90_RS20805 [WP_088014639_1].
- H2O + Tetradecenoyl-CoA (n-C14:1CoA) -> CoA + H+ + Tetradecenoate (n-C14:1) in the cytosol. Fatty-acid-CoA thioesterase (tetradecenoate), no gene assigned.
- ATP [cytosol] + CoA [cytosol] + H+ [periplasm] + Hexadecanoate (n-C16:0) [periplasm] -> AMP [cytosol] + H+ [cytosol] + Palmitoyl-CoA (n-C16:0CoA) [cytosol] + Diphosphate [cytosol]. Fatty-acid-CoA ligase (hexadecanoate transport via vectoral Co-A coupling), encoded by B6K90_RS16220 [WP_088013811_1] or B6K90_RS20805 [WP_088014639_1].
- H2O + Palmitoyl-CoA (n-C16:0CoA) -> CoA + H+ + Hexadecanoate (n-C16:0) in the cytosol. Fatty-acid-CoA thioesterase (hexadecanoate) (EC 3.1.2.22), encoded by B6K90_RS17865 [WP_088014124_1].
- ATP [cytosol] + CoA [cytosol] + H+ [periplasm] + Hexadecenoate (n-C16:1) [periplasm] -> AMP [cytosol] + H+ [cytosol] + Hexadecenoyl-CoA (n-C16:1CoA) [cytosol] + Diphosphate [cytosol]. Fatty-acid-CoA ligase (hexadecenoate transport via vectoral Co-A coupling), encoded by B6K90_RS16220 [WP_088013811_1] or B6K90_RS20805 [WP_088014639_1].
- H2O + Hexadecenoyl-CoA (n-C16:1CoA) -> CoA + H+ + Hexadecenoate (n-C16:1) in the cytosol. Fatty-acid-CoA thioesterase (hexadecenoate), encoded by B6K90_RS17865 [WP_088014124_1].
- ATP [cytosol] + CoA [cytosol] + H+ [periplasm] + Octadecanoate (n-C18:0) [periplasm] -> AMP [cytosol] + H+ [cytosol] + Diphosphate [cytosol] + Stearoyl-CoA (n-C18:0CoA) [cytosol]. Fatty-acid-CoA ligase (octadecanoate transport via vectoral Co-A coupling), encoded by B6K90_RS16220 [WP_088013811_1] or B6K90_RS20805 [WP_088014639_1].
- H2O + Stearoyl-CoA (n-C18:0CoA) -> CoA + H+ + Octadecanoate (n-C18:0) in the cytosol. Fatty-acid-CoA thioesterase (octadecanoate) (EC 3.1.2.2), no gene assigned.
- ATP [cytosol] + CoA [cytosol] + H+ [periplasm] + Octadecenoate (n-C18:1) [periplasm] -> AMP [cytosol] + H+ [cytosol] + Octadecenoyl-CoA (n-C18:1CoA) [cytosol] + Diphosphate [cytosol]. Fatty-acid-CoA ligase (octadecenoate transport via vectoral Co-A coupling), encoded by B6K90_RS16220 [WP_088013811_1] or B6K90_RS20805 [WP_088014639_1].
- H2O + Octadecenoyl-CoA (n-C18:1CoA) -> CoA + H+ + Octadecenoate (n-C18:1) in the cytosol. Fatty-acid-CoA thioesterase (octadecenoate), no gene assigned.
- ATP [cytosol] + CoA [cytosol] + H+ [periplasm] + Hexanoate (n-C6:0) [periplasm] -> AMP [cytosol] + H+ [cytosol] + Hexanoyl-CoA (n-C6:0CoA) [cytosol] + Diphosphate [cytosol]. Fatty-acid-CoA ligase (hexanoate transport via vectoral Co-A coupling), encoded by B6K90_RS16220 [WP_088013811_1] or B6K90_RS20805 [WP_088014639_1].
- ATP [cytosol] + CoA [cytosol] + H+ [periplasm] + Octanoate (n-C8:0) [periplasm] -> AMP [cytosol] + H+ [cytosol] + Octanoyl-CoA (n-C8:0CoA) [cytosol] + Diphosphate [cytosol]. Fatty-acid-CoA ligase (octanoate transport via vectoral Co-A coupling), encoded by B6K90_RS16220 [WP_088013811_1] or B6K90_RS20805 [WP_088014639_1].
- H2O + Octanoyl-CoA (n-C8:0CoA) -> CoA + H+ + Octanoate (n-C8:0) in the cytosol. Fatty-acid-CoA thioesterase (octanoate), no gene assigned.
- Acetyl-CoA + D-Glucosamine 1-phosphate -> N-Acetyl-D-glucosamine 1-phosphate + CoA + H+ in the cytosol. Glucosamine-1-phosphate N-acetyltransferase (EC 2.3.1.157), encoded by WP_088013388.1 or glmU [WP_088014770_1].
- N-Acetyl-D-glucosamine 1-phosphate + H+ + UTP -> Diphosphate + UDP-N-acetyl-D-glucosamine in the cytosol. UDP-N-acetylglucosamine diphosphorylase (EC 2.7.7.23), encoded by WP_088013388.1 or glmU [WP_088014770_1].
- Phosphoenolpyruvate + UDP-N-acetyl-D-glucosamine -> Phosphate + UDP-N-acetyl-3-O-(1-carboxyvinyl)-D-glucosamine in the cytosol. UDP-N-acetylglucosamine 1-carboxyvinyltransferase (EC 2.5.1.7), encoded by murA [WP_088012512_1] or B6K90_RS09845 [WP_088012554_1].
- H+ + NADPH + UDP-N-acetyl-3-O-(1-carboxyvinyl)-D-glucosamine -> NADP+ + UDP-N-acetylmuramate in the cytosol. UDP-N-acetylenolpyruvoylglucosamine reductase (EC 1.3.1.98), encoded by murB [WP_088013037_1].
- L-Alanine + ATP + UDP-N-acetylmuramate -> ADP + H+ + Phosphate + UDP-N-acetylmuramoyl-L-alanine in the cytosol. UDP-N-acetylmuramoyl-L-alanine synthetase (EC 6.3.2.8), encoded by murC [WP_088013549_1].
- ATP + D-Glutamate + UDP-N-acetylmuramoyl-L-alanine -> ADP + H+ + Phosphate + UDP-N-acetylmuramoyl-L-alanyl-D-glutamate in the cytosol. UDP-N-acetylmuramoyl-L-alanyl-D-glutamate synthetase (EC 6.3.2.9), encoded by murD [WP_088013039_1].
- Meso-2,6-Diaminoheptanedioate + ATP + UDP-N-acetylmuramoyl-L-alanyl-D-glutamate -> ADP + H+ + Phosphate + UDP-N-acetylmuramoyl-L-alanyl-D-gamma-glutamyl-meso-2,6-diaminopimelate in the cytosol. UDP-N-acetylmuramoyl-L-alanyl-D-glutamyl-meso-2,6-diaminopimelate synthetase (EC 6.3.2.13), encoded by B6K90_RS12205 [WP_088013041_1].
- CTP + D-Glucose 1-phosphate + H+ <-> Diphosphate + CDP-glucose in the cytosol. Alpha-D-glucose cytidylyltransferase (EC 2.7.7.33), no gene assigned.
- CDP-glucose -> H2O + CDP-4-dehydro-6-deoxy-D-glucose in the cytosol. CDP glucose 4 6 dehydratase (EC 4.2.1.45), no gene assigned.
- H+ + NADH + CDP-4-dehydro-6-deoxy-D-glucose -> H2O + NAD+ + CDP-4-dehydro-3-6-dideoxy-D-glucose in the cytosol. CDP 4 dehydro 6 deoxyglucose reductase, no gene assigned.
- H+ + NADH + CDP-4-dehydro-3-6-dideoxy-D-glucose -> NAD+ + CDP-abequose in the cytosol. CDP abequose synthase, no gene assigned.
- CDP-abequose + Undecaprenyl diphosphate galactose-rhamnose-mannose -> CDP + H+ + Undecaprenyl diphosphate galactose-rhamnose-mannose-abequose in the cytosol. Abequosyl transferase, no gene assigned.
- Acetyl-CoA + Undecaprenyl diphosphate galactose-rhamnose-mannose-abequose -> CoA + Undecaprenyl diphosphate galactose-rhamnose-mannose-abequose-acetyl in the cytosol. O-antigen Acetyl-Transferase, no gene assigned.
- DTTP + D-Glucose 1-phosphate + H+ -> DTDPglucose + Diphosphate in the cytosol. Glucose-1-phosphate thymidylyltransferase (EC 2.7.7.24), encoded by rfbA [WP_088013329_1].
- DTDPglucose -> DTDP-4-dehydro-6-deoxy-D-glucose + H2O in the cytosol. DTDPglucose 4,6-dehydratase (EC 4.2.1.46), encoded by rfbB [WP_088013332_1] or B6K90_RS17120 [WP_088013979_1] or B6K90_RS17125 [WP_088013980_1].
- DTDP-4-dehydro-6-deoxy-D-glucose -> DTDP-4-dehydro-6-deoxy-L-mannose in the cytosol. DTDP-4-dehydrorhamnose 3,5-epimerase (EC 5.1.3.13), encoded by rfbC [WP_088013330_1].
- DTDP-4-dehydro-6-deoxy-L-mannose + H+ + NADPH -> DTDP-L-rhamnose + NADP+ in the cytosol. DTDP-4-dehydrorhamnose reductase (EC 1.1.1.133), encoded by rfbD [WP_088013331_1].
- DTDP-L-rhamnose + Undecaprenyl diphosphate galactose -> DTDP + H+ + Undecaprenyl diphosphate galactose-rhamnose in the cytosol. Rhamnosyl transferase, no gene assigned.
- GDP-D-mannose + Undecaprenyl diphosphate galactose-rhamnose -> GDP + H+ + Undecaprenyl diphosphate galactose-rhamnose-mannose in the cytosol. Mannosyl transferase, no gene assigned.
- D-Glucose 1-phosphate + H+ + UTP -> Diphosphate + UDPglucose in the cytosol. UTP-glucose-1-phosphate uridylyltransferase (irreversible) (EC 2.7.7.9), encoded by galU [WP_088013327_1] or galU [WP_088013828_1].
- H2O + 2 NAD+ + UDPglucose -> 3 H+ + 2 NADH + UDP-D-glucuronate in the cytosol. UDPglucose 6-dehydrogenase (EC 1.1.1.22), encoded by B6K90_RS09550 [WP_088012507_1] or B6K90_RS16315 [WP_088013829_1].
- D-Fructose 6-phosphate + L-Glutamine -> D-Glucosamine 6-phosphate + L-Glutamate in the cytosol. Glutamine-fructose-6-phosphate transaminase (EC 2.6.1.16), encoded by B6K90_RS12995 [WP_088013200_1] or glmS [WP_088014522_1].
- D-Glucosamine 1-phosphate <-> D-Glucosamine 6-phosphate in the cytosol. Phosphoglucosamine mutase (EC 5.4.2.10), encoded by glmM [WP_088014521_1].
- D-Glutamate <-> L-Glutamate in the cytosol. Glutamate racemase (EC 5.1.1.3), encoded by murI [WP_088012998_1] or racE [WP_088014385_1].
- GDP + H+ + D-Mannose 1-phosphate -> GDP-D-mannose + Phosphate in the cytosol. Mannose-1-phosphate guanylyltransferase (GDP) (EC 2.7.7.22), encoded by B6K90_RS02675 [WP_088010976_1] or B6K90_RS13645 [WP_088013321_1].
- GDP-D-mannose + H2O -> GDP + H+ + D-Mannose in the cytosol. GDP-mannose mannosyl hydrolase, encoded by WP_088011431.1 or B6K90_RS21185 [WP_088014713_1].
- H2O + Two linked disacharide pentapeptide and tripeptide murein units (uncrosslinked, middle of chain) -> D-Alanine + Two linked disacharide tetrapeptide and tripeptide murein units (uncrosslinked, middle of chain) in the extracellular space. Murein D,D-carboxypeptidase (murein5p3p) (periplasm) (EC 3.4.16.4), encoded by B6K90_RS01380 [WP_088010749_1].
- H2O + 1D-myo-Inositol 1-phosphate -> Myo-Inositol + Phosphate in the cytosol. Myo-inositol 1-phosphatase (EC 3.1.3.25), encoded by B6K90_RS12470 [WP_088013084_1].
- 2 Undecaprenyl-diphospho-N-acetylmuramoyl-(N-acetylglucosamine)-L-ala-D-glu-meso-2,6-diaminopimeloyl-D-ala-D-ala -> 2 H+ + Two linked disacharide pentapeptide murein units (uncrosslinked, middle of chain) + 2 Undecaprenyl diphosphate in the extracellular space. Murein polymerizing transglycosylase, encoded by B6K90_RS22605 [WP_088014964_1].
- Two linked disacharide pentapeptide murein units (uncrosslinked, middle of chain) -> D-Alanine + Two disacharide linked murein units, pentapeptide crosslinked tetrapeptide (A2pm->D-ala) (middle of chain) in the extracellular space. Murein crosslinking transpeptidase 1A:(A2pm->D-ala) (periplasm), encoded by B6K90_RS22605 [WP_088014964_1].
- H2O + Two disacharide linked murein units, pentapeptide crosslinked tetrapeptide (A2pm->D-ala) (middle of chain) -> D-Alanine + Two disacharide linked murein units, tetrapeptide corsslinked tetrapeptide (A2pm->D-ala) (middle of chain) in the extracellular space. Murein D,D-carboxypeptidase (murein5px4p) (periplasm) (EC 3.4.16.4), encoded by B6K90_RS01380 [WP_088010749_1].
- Two linked disacharide pentapeptide murein units (uncrosslinked, middle of chain) -> D-Alanyl-D-alanine + Two disacharide linked murein units, pentapeptide corsslinked tripeptide (A2pm->A2pm) (middle of chain) in the extracellular space. Murein crosslinking transpeptidase 1B:(A2pm->A2pm) (periplasm), encoded by B6K90_RS22605 [WP_088014964_1].
- H2O + Two linked disacharide pentapeptide murein units (uncrosslinked, middle of chain) -> D-Alanine + Two linked disacharide pentapeptide and tetrapeptide murein units (uncrosslinked, middle of chain) in the extracellular space. Murein D,D-carboxypeptidase (murein5p5p) (periplasm) (EC 3.4.16.4), encoded by B6K90_RS01380 [WP_088010749_1].
- H2O + Two linked disacharide pentapeptide and tetrapeptide murein units (uncrosslinked, middle of chain) -> D-Alanine + Two linked disacharide tetrapeptide murein units (uncrosslinked, middle of chain) in the extracellular space. Murein D,D-carboxypeptidase (murein5p4p) (periplasm) (EC 3.4.16.4), encoded by B6K90_RS01380 [WP_088010749_1].
- Two linked disacharide pentapeptide murein units (uncrosslinked, middle of chain) + Undecaprenyl-diphospho-N-acetylmuramoyl-(N-acetylglucosamine)-L-ala-D-glu-meso-2,6-diaminopimeloyl-D-ala-D-ala -> H+ + Three linked disacharide pentapeptide murein units (uncrosslinked, middle of chain) + Undecaprenyl diphosphate in the extracellular space. Murein polymerizing transglycosylase 2 (three linked units), encoded by B6K90_RS22605 [WP_088014964_1].
- Three linked disacharide pentapeptide murein units (uncrosslinked, middle of chain) -> 2 D-Alanine + Three disacharide linked murein units (pentapeptide crosslinked tetrapeptide (A2pm->D-ala) tetrapeptide corsslinked tetrapeptide (A2pm->D-ala)) (middle of chain) in the extracellular space. Murein crosslinking transpeptidase 1A:(A2pm->D-ala) (periplasm), encoded by B6K90_RS22605 [WP_088014964_1].
- H2O + Three disacharide linked murein units (pentapeptide crosslinked tetrapeptide (A2pm->D-ala) tetrapeptide corsslinked tetrapeptide (A2pm->D-ala)) (middle of chain) -> D-Alanine + Three disacharide linked murein units (tetrapeptide crosslinked tetrapeptide (A2pm->D-ala) & tetrapeptide corsslinked tetrapeptide (A2pm->D-ala)) (middle of chain) in the extracellular space. Murein D,D-carboxypeptidase (murein5px4px4p) (periplasm) (EC 3.4.16.4), encoded by B6K90_RS01380 [WP_088010749_1].
- H2O + Undecaprenyl diphosphate -> H+ + Phosphate + Undecaprenyl phosphate in the extracellular space. Undecaprenyl-diphosphatase (periplasm), encoded by B6K90_RS06380 [WP_088011891_1].
- Undecaprenyl phosphate [extracellular space] -> Undecaprenyl phosphate [cytosol]. Undecaprenyl phosphate transport (external to cytoplasm), no gene assigned.
- 2 H+ + Undecaprenyl phosphate + UDPgalactose -> UMP + Undecaprenyl diphosphate galactose in the cytosol. Undecaprenol-phosphate galactosephosphotransferase, no gene assigned.
- H2O + Undecaprenyl diphosphate -> H+ + Phosphate + Undecaprenyl phosphate in the cytosol. Undecaprenyl-diphosphatase, encoded by bacA [WP_088010910_1] or B6K90_RS05920 [WP_088011810_1] or B6K90_RS06380 [WP_088011891_1].